Methylglyoxal degradation in Lysobacter dokdonensis DS-58

Class: Secondary metabolite metabolism. Proteins placed by automatic annotation (unreviewed entries).

Sub-pathway: (R)-lactate from methylglyoxal
Step 2 of 2: hydroxyacylglutathione hydrolase (EC 3.1.2.6). Genes: gloB (LF41_221, A0A0A2X178)
  an S-(2-hydroxyacyl)glutathione + H2O = a 2-hydroxy carboxylate + glutathione + H(+) [RHEA:21864]
